One subsystem of KBase model GCF_000317045.1, a genome-scale metabolic model of Geitlerinema sp. PCC 7407: 30 reactions and 12 genes.
The model file names no subsystems; reactions are grouped by the subsystem or pathway that their identifiers have in BiGG, VMH, KEGG or MetaCyc, so a group may be only a fragment of its pathway.

- ATP + H2CO3 + Holo-[carboxylase] ⇌ ADP + Phosphate + H+ + Carboxybiotin-carboxyl-carrier protein in the cytosol. biotin-carboxyl-carrier-protein:carbon-dioxide ligase (ADP-forming) (EC 6.3.4.14), encoded by GEI7407_RS07490 and GEI7407_RS13180.
- NADH + 2 H+ + (2E)-Dodecenoyl-[acp] → NAD + Dodecanoyl-ACP in the cytosol. Dodecanoyl-[acyl-carrier protein]:malonyl-CoA C-acyltransferase(decarboxylating, oxoacyl- and enoyl-reducing) (EC 1.3.1.9, 2.3.1.86), encoded by GEI7407_RS04695.
- Dodecanoyl-ACP + Malonyl-acyl-carrierprotein- → CO2 + 3-oxotetradecanoyl-acp + ACP in the cytosol. dodecanoyl-[acyl-carrier-protein]:malonyl-[acyl-carrier-protein] C-acyltransferase (decarboxylating) (EC 2.3.1.179, 2.3.1.180, 2.3.1.41), encoded by GEI7407_RS04720 and GEI7407_RS11995 and GEI7407_RS03455 and GEI7407_RS14795.
- NADP + HMA ⇌ NADPH + 3-oxotetradecanoyl-acp in the cytosol. (3R)-3-Hydroxytetradecanoyl-[acyl-carrier-protein]:NADP+ oxidoreductase (EC 1.1.1.100, 2.3.1.85, 2.3.1.86), encoded by GEI7407_RS12695 and GEI7407_RS02420.
- CoA + H+ + hexadecanoyl-acp ⇌ Palmitoyl-CoA + ACP in the cytosol. [Acyl-carrier-protein] acetyltransferase, encoded by GEI7407_RS12000.
- H+ + Malonyl-CoA + ACP ⇌ CoA + Malonyl-acyl-carrierprotein- in the cytosol. Malonyl-CoA:[acyl-carrier-protein] S-malonyltransferase (EC 2.3.1.39, 2.3.1.85, 2.3.1.86), encoded by GEI7407_RS12000.
- Butyryl-ACP + Malonyl-acyl-carrierprotein- → CO2 + 3-Oxohexanoyl-[acp] + ACP in the cytosol. butyryl-[acyl-carrier protein]:malonyl-[acyl-carrier-protein] C-acyltransferase (decarboxylating) (EC 2.3.1.179, 2.3.1.180, 2.3.1.41), encoded by GEI7407_RS14795 and GEI7407_RS11995 and GEI7407_RS03455 and GEI7407_RS04720.
- NADP + D-3-Hydroxyhexanoyl-[acp] ⇌ NADPH + 3-Oxohexanoyl-[acp] in the cytosol. (3R)-3-Hydroxyhexanoyl-[acyl-carrier-protein]:NADP+ oxidoreductase (EC 1.1.1.100, 2.3.1.85, 2.3.1.86), encoded by GEI7407_RS12695 and GEI7407_RS02420.
- Acetyl-CoA + ACP ⇌ CoA + Acetyl-ACP in the cytosol. acetyl-CoA:[acyl-carrier-protein] S-acetyltransferase (EC 2.3.1.179, 2.3.1.180, 2.3.1.38), encoded by GEI7407_RS14795 and GEI7407_RS11995 and GEI7407_RS03455 and GEI7407_RS04720.
- Malonyl-acyl-carrierprotein- + Acetyl-ACP → CO2 + Acetoacetyl-ACP + ACP in the cytosol. Acyl-[acyl-carrier-protein]:malonyl-[acyl-carrier-protein] C-acyltransferase (decarboxylating) (EC 2.3.1.179, 2.3.1.180, 2.3.1.41), encoded by GEI7407_RS14795 and GEI7407_RS11995 and GEI7407_RS03455 and GEI7407_RS04720.
- NADP + (R)-3-Hydroxybutanoyl-[acyl-carrier protein] ⇌ NADPH + Acetoacetyl-ACP in the cytosol. (3R)-3-Hydroxybutanoyl-[acyl-carrier protein]:NADP+ oxidoreductase (EC 1.1.1.100, 2.3.1.85, 2.3.1.86), encoded by GEI7407_RS12695 and GEI7407_RS02420.
- H2O + 2 NADP + CO2 + Myristoyl-ACP + ACP → 2 NADPH + 2 H+ + Dodecanoyl-ACP + Malonyl-acyl-carrierprotein- in the cytosol. fatty-acyl-ACP synthase (n-C14:0ACP), mitochondrial, no gene assigned.
- H+ + Hexanoyl-ACP + Malonyl-acyl-carrierprotein- → CO2 + 3-oxooctanoyl-acp + ACP in the cytosol. hexanoyl-[acyl-carrier protein]:malonyl-[acyl-carrier-protein] C-acyltransferase (decarboxylating) (EC 2.3.1.179, 2.3.1.180, 2.3.1.41), encoded by GEI7407_RS04720 and GEI7407_RS11995 and GEI7407_RS03455 and GEI7407_RS14795.
- NADP + (R)-3-Hydroxyoctanoyl-[acyl-carrier protein] ⇌ NADPH + H+ + 3-oxooctanoyl-acp in the cytosol. (3R)-3-Hydroxyoctanoyl-[acyl-carrier-protein]:NADP+ oxidoreductase (EC 1.1.1.100, 2.3.1.85, 2.3.1.86), encoded by GEI7407_RS12695 and GEI7407_RS02420.
- Decanoyl-ACP + Malonyl-acyl-carrierprotein- → CO2 + 3-oxododecanoyl-acp + ACP in the cytosol. Decanoyl-[acyl-carrier protein]:malonyl-[acyl-carrier-protein] C-acyltransferase (decarboxylating) (EC 2.3.1.179, 2.3.1.180, 2.3.1.41), encoded by GEI7407_RS14795 and GEI7407_RS11995 and GEI7407_RS03455 and GEI7407_RS04720.
- NADP + D-3-Hydroxydodecanoyl-[acp] ⇌ NADPH + 3-oxododecanoyl-acp in the cytosol. (3R)-3-Hydroxydodecanoyl-[acyl-carrier-protein]:NADP+ oxidoreductase (EC 1.1.1.100, 2.3.1.85, 2.3.1.86), encoded by GEI7407_RS12695 and GEI7407_RS02420.
- Myristoyl-ACP + Malonyl-acyl-carrierprotein- → CO2 + 3-oxohexadecanoyl-acp + ACP in the cytosol. Tetradecanoyl-[acyl-carrier protein]:malonyl-[acyl-carrier-protein] C-acyltransferase (decarboxylating) (EC 2.3.1.179, 2.3.1.180, 2.3.1.41), encoded by GEI7407_RS04720 and GEI7407_RS11995 and GEI7407_RS03455 and GEI7407_RS14795.
- NADP + R-3-hydroxypalmitoyl-acyl-carrierprotein- ⇌ NADPH + 3-oxohexadecanoyl-acp in the cytosol. (3R)-3-Hydroxypalmitoyl-[acyl-carrier-protein]:NADP+ oxidoreductase (EC 1.1.1.100, 2.3.1.85, 2.3.1.86), encoded by GEI7407_RS12695 and GEI7407_RS02420.
- Octanoyl-ACP + Malonyl-acyl-carrierprotein- → CO2 + 3-oxodecanoyl-acp + ACP in the cytosol. Octanoyl-[acyl-carrier protein]:malonyl-[acyl-carrier-protein] C-acyltransferase (decarboxylating) (EC 2.3.1.179, 2.3.1.180, 2.3.1.41), encoded by GEI7407_RS14795 and GEI7407_RS11995 and GEI7407_RS03455 and GEI7407_RS04720.
- NADP + (R)-3-Hydroxydecanoyl-[acyl-carrier protein] ⇌ NADPH + H+ + 3-oxodecanoyl-acp in the cytosol. (3R)-3-Hydroxydecanoyl-[acyl-carrier-protein]:NADP+ oxidoreductase (EC 1.1.1.100, 2.3.1.85, 2.3.1.86), encoded by GEI7407_RS12695 and GEI7407_RS02420.
- NADH + 2 H+ + (2E)-Decenoyl-[acp] → NAD + Decanoyl-ACP in the cytosol. Decanoyl-[acyl-carrier protein]:malonyl-CoA C-acyltransferase(decarboxylating, oxoacyl- and enoyl-reducing) (EC 1.3.1.9, 2.3.1.86), encoded by GEI7407_RS04695.
- NADH + 2 H+ + But-2-enoyl-[acyl-carrier protein] → NAD + Butyryl-ACP in the cytosol. Butyryl-[acyl-carrier protein]:malonyl-CoA C-acyltransferase(decarboxylating, oxoacyl- and enoyl-reducing) (EC 1.3.1.9, 2.3.1.86), encoded by GEI7407_RS04695.
- NADH + H+ + (2E)-Octadecenoyl-[acp] ⇌ NAD + Stearoyl-[acyl-carrier protein] in the cytosol. rxn07579 (EC 1.3.1.-, 1.3.1.9), encoded by GEI7407_RS04695.
- ATP + CoA + hexadecenoate → PPi + AMP + Hexadecenoyl-CoA in the cytosol. fatty-acid--CoA ligase (hexadecenoate), peroxisomal, encoded by GEI7407_RS05995.
- NADH + H+ + (2E)-Octenoyl-[acp] → NAD + Octanoyl-ACP in the cytosol. Octanoyl-[acyl-carrier protein]:malonyl-CoA C-acyltransferase(decarboxylating, oxoacyl- and enoyl-reducing) (EC 1.3.1.9, 2.3.1.86), encoded by GEI7407_RS04695.
- ATP + CoA + Palmitate → PPi + AMP + H+ + Palmitoyl-CoA in the cytosol. Palmitate:CoA ligase (AMP-forming) (EC 6.2.1.3), encoded by GEI7407_RS05995.
- ATP + Acetyl-CoA + H2CO3 ⇌ ADP + Phosphate + H+ + Malonyl-CoA in the cytosol. Acetyl-CoA:carbon-dioxide ligase (ADP-forming) (EC 6.4.1.2), encoded by GEI7407_RS15760.
- NADH + H+ + (2E)-Hexadecenoyl-[acp] → NAD + hexadecanoyl-acp in the cytosol. Hexadecanoyl-[acyl-carrier protein]:malonyl-CoA C-acyltransferase(decarboxylating, oxoacyl- and enoyl-reducing) (EC 1.3.1.9, 2.3.1.86), encoded by GEI7407_RS04695.
- NADH + 2 H+ + (2E)-Tetradecenoyl-[acp] → NAD + Myristoyl-ACP in the cytosol. Tetradecanoyl-[acyl-carrier protein]:malonyl-CoA C-acyltransferase(decarboxylating, oxoacyl- and enoyl-reducing) (EC 1.3.1.9, 2.3.1.86), encoded by GEI7407_RS04695.
- NADH + H+ + (2E)-Hexenoyl-[acp] → NAD + Hexanoyl-ACP in the cytosol. Hexanoyl-[acyl-carrier protein]:malonyl-CoA C-acyltransferase(decarboxylating, oxoacyl- and enoyl-reducing) (EC 1.3.1.9, 2.3.1.86), encoded by GEI7407_RS04695.

Genes: GEI7407_RS14795, GEI7407_RS11995, GEI7407_RS03455, GEI7407_RS04720, GEI7407_RS07490, GEI7407_RS13180, GEI7407_RS04695, GEI7407_RS12000, GEI7407_RS12695, GEI7407_RS02420, GEI7407_RS05995, GEI7407_RS15760

Subsystem: Fatty acid biosynthesis